# Foxred2
Organism: Rattus norvegicus (translated from human by orthology)
Evidence: text mining, prediction, high-throughput screens or automatic expansion of pathway diagrams; not curated as such by hand
Identifier: D4A1A1

Text-mined or predicted regulation:
- Transcription factors without a cited paper, each regulates transcription of Foxred2: A0A8I5ZMQ8 [ARACNe-GTEx, PAZAR, DoRothEA confidence D]; A6IXY6, E2f6 [ENCODE-proximal]; Ets1, Fos, Tfap2c [PAZAR, DoRothEA confidence D]; Hnf4a [HOCOMOCO, PAZAR, DoRothEA confidence C]